Dimethylallyl diphosphate biosynthesis in Adhaeribacter aerolatus

Class: Isoprenoid biosynthesis. Proteins placed by automatic annotation (unreviewed entries).

Sub-pathway: dimethylallyl diphosphate from (2E)-4-hydroxy-3-methylbutenyl diphosphate
Step 1 of 1: 4-hydroxy-3-methylbut-2-enyl diphosphate reductase (EC 1.17.7.4). Genes: ispH_2 (AAE02nite_43680, A0A512B416)
  dimethylallyl diphosphate + 2 oxidized [2Fe-2S]-[ferredoxin] + H2O = (2E)-4-hydroxy-3-methylbut-2-enyl diphosphate + 2 reduced [2Fe-2S]-[ferredoxin] + 2 H(+) [RHEA:24825]
  isopentenyl diphosphate + 2 oxidized [2Fe-2S]-[ferredoxin] + H2O = (2E)-4-hydroxy-3-methylbut-2-enyl diphosphate + 2 reduced [2Fe-2S]-[ferredoxin] + 2 H(+) [RHEA:24488]
